Pathway: Sphingolipid metabolism - Pseudomonas aeruginosa SCV20265
KEGG pathway paes00600
Organism: Pseudomonas aeruginosa SCV20265 (Prokaryotes > Bacteria > other Gammaproteobacteria > Pseudomonas)
Genes are placed on KEGG's reference pathway by orthology. The organism may not use every step.
Class: Metabolism > Lipid metabolism

Reactions:
* N-Acylsphingosine => Sphingosine. N-Acylsphingosine + H2O <=> Fatty acid + Sphingosine (R01494, EC 3.5.1.23). Catalysed by neutral ceramidase: SCV20265_4683.
* Dihydroceramide => Sphinganine. Dihydroceramide + H2O <=> Fatty acid + Sphinganine (R06518, EC 3.5.1.23). Catalysed by neutral ceramidase: SCV20265_4683.
* Phytoceramide => Phytosphingosine. Phytoceramide + H2O <=> Fatty acid + Phytosphingosine (R06528, EC 3.5.1.23). Catalysed by neutral ceramidase: SCV20265_4683.
* Sulfatide => Galactosylceramide. Sulfatide + H2O <=> Galactosylceramide + Sulfate (R04856, EC 3.1.6.1). Catalysed by arylsulfatase: SCV20265_0188.
